Organism: Zea mays CML247
Source: MaizeGDB_E2P2_CML247 E2P2 pathway table (computationally predicted pathway/genome database)

Steps:
1. linoleate + dioxygen => (9S)-HPODE (EC 1.13.11.58)
   enzyme: linoleate 9S-lipoxygenase, encoded by Zm00023ab055990, Zm00023ab056000, Zm00023ab070010, Zm00023ab137720, Zm00023ab148940, Zm00023ab148960, Zm00023ab222830, Zm00023ab222840, Zm00023ab223620
2. (9S)-HPODE => 9,10-EOD + H2O (EC 4.2.1.92)
   enzyme: hydroperoxide dehydratase, encoded by Zm00023ab010580, Zm00023ab060610, Zm00023ab210950, Zm00023ab219970, Zm00023ab410580
3. 9,10-EOD + H2O => α-ketol (EC 3.3.2.-; spontaneous)
4. α-linolenate + dioxygen => 9(S)-HPOTE (EC 1.13.11)
   no enzyme is linked to this step in the database
5. 9(S)-HPOTE => 9,10-EOT + H2O (EC 4.2.1.92)
   no enzyme is linked to this step in the database

Genes (14): Zm00023ab055990, Zm00023ab056000, Zm00023ab070010, Zm00023ab137720, Zm00023ab148940, Zm00023ab148960, Zm00023ab222830, Zm00023ab222840, Zm00023ab223620, Zm00023ab010580, Zm00023ab060610, Zm00023ab210950, Zm00023ab219970, Zm00023ab410580

This is the pathway 9-lipoxygenase and 9-allene oxide synthase pathway

Identifier: PWY-5407
Synonyms: 9-lipoxygenase and 9-allene oxide synthase pathway,9-LOX and 9-AOS pathway
Pathway class: Fatty Acid Derivative Biosynthesis
Expected taxonomic range: Viridiplantae
Expected taxonomic range: Viridiplantae
References: PMID 12221977, 11696374, 11085991, 16960383

Summary (from the reference record of this pathway):
Lipoxygenases (LOX) are ubiquitous enzymes in eukaryotes. Depending on the positional specificities, they are further classified as 9-LOX and 13-LOX, converting poly unsaturated fatty acids to 9-hydroperoxides and 13-hydroperoxides, respectively. In plants, most reported LOXs are 13-LOXs, which is important in the biosynthesis of plant hormone jasmonic acid. Interestingly, potato has strong 9-lipoxygenase (9-LOX) activity. The major metabolism products from the 9-LOX derived hydroperoxides 9-HPOD and 9-HPOT are divinyl ethers and epoxy alcohols via the activities of divinyl ether synthase (DES) and epoxy alcohol synthase (EAS), respectively. Divinyl ethers and epoxy alcohols are potato defense compounds. In addition to DES and EAS, a 9-allene oxide synthase (9-AOS) activity has been reported. To date, 9-AOS has only been detected in a few plants including tomato, barley and potato. The limited tissue distribution of 9-AOS suggested their specialized function in plant development control, rather than ubiquitous defensive roles as DES and EAS. It was shown that the alpha-ketol produced from 9-HPOT in Lemna paucicostata and Pharbitis nil functions as a component of a flower-inducing factor.
